Organism: Schizosaccharomyces pombe

Inferred computationally, by protein orthology, from the curated human pathway; names of forms and residue numbers follow that pathway's proteins.

Steps, following the curated links (steps without a link are placed after those that make their inputs):

(1) GPI dimer isomerizes Fru(6)P to G6P
Equation: Fru(6)P => G6P
Location: cytosol
Enzyme or catalyst: GPI dimer, glucose-6-phosphate isomerase activity (active unit: GPI (pgi1)) (EC 5.3.1.9)
Where:
  Fru(6)P = beta-D-fructofuranose 6-phosphate(2-)
  G6P = alpha-D-glucose 6-phosphate(2-)
  GPI dimer = complex of 2 GPI (pgi1)
PMID: 13538944, 7989588
Follows, from another pathway: FBP tetramers hydrolyze F1,6PP to Fru(6)P
Followed by: step 2
Leads on, in another pathway, to: PGM2L1:Mg2+ phosphorylates G6P to G1,6BP

(2) G6PD multimers dehydrogenate G6P
Equation: G6P + NADP+ => H+ + NADPH + 6-Phospho-D-glucono-1,5-lactone
Location: cytosol
Enzyme or catalyst: G6PD dimer and tetramer, glucose-6-phosphate dehydrogenase activity (EC 1.1.1.49)
Where:
  6-Phospho-D-glucono-1,5-lactone = 6-O-phosphonato-D-glucono-1,5-lactone(2-)
  G6PD dimer and tetramer = any of G6PD dimer, G6PD tetramer
  G6PD dimer = complex of 2 G6PD (zwf1), 2 NADP+
  G6PD tetramer = complex of 4 G6PD (zwf1), 4 NADP+
PMID: 10745013, 5666113, 24066844
Follows, from another pathway: HK1,2,3,GCK,HKDC1 phosphorylate Glc to form G6P
Followed by: step 3
Leads on, in another pathway, to: PGLS hydrolyzes D-glucono-1,5-lactone 6-phosphate

(3) glutathione disulfide + NADPH + H(+) => 2 glutathione + NADP(+)
Equation: H+ + NADPH + GSSG => NADP+ + 2 GSH
Location: cytosol
Enzyme or catalyst: GSR-2:FAD dimer, glutathione-disulfide reductase (NADPH) activity (EC 1.8.1.7)
Where:
  GSSG = glutathione disulfide(2-)
  GSH = glutathionate(1-)
  GSR-2:FAD dimer = complex of 2 GSR-2 (pgr1), 2 FAD(3-)
PMID: 947404, 14086726
Follows, from another pathway: PGD decarboxylates 6-phospho-D-gluconate

(4) AKT phosphorylates TSC2, inhibiting it
Equation: TSC2 + 2 ATP => 2 ADP + phospho-tsc2 {O-phospho-L-serine at 939, O-phospho-L-threonine at 1462}
Location: cytosol
Enzyme or catalyst: Active AKT, protein serine/threonine kinase activity (active unit: Active AKT) (EC 2.7.11.-)
Where:
  Active AKT = any of Homologues of p-T308,S473-AKT1, p-T309,S474-AKT2 (sck1), Homologues of p-T305,S472-AKT3
  Homologues of p-T308,S473-AKT1 = any of p-T308,S473-AKT1 (sck1), p-T308,S473-AKT1 (sck2)
  p-T308,S473-AKT1 (sck1): with O-phospho-L-threonine at 308, O-phospho-L-serine at 473
  p-T308,S473-AKT1 (sck2): with O-phospho-L-threonine at 308, O-phospho-L-serine at 473
  p-T309,S474-AKT2 (sck1): with O-phospho-L-threonine at 309, O-phospho-L-serine at 474
  Homologues of p-T305,S472-AKT3 = any of p-T305,S472-AKT3 (sck1), p-T305,S472-AKT3 (sck2)
  p-T305,S472-AKT3 (sck1): with O-phospho-L-threonine at 305, O-phospho-L-serine at 472
  p-T305,S472-AKT3 (sck2): with O-phospho-L-threonine at 305, O-phospho-L-serine at 472
PMID: 12150915, 12172553
Followed by: step 5

(5) p-S939,T1462-TSC2 binding to 14-3-3 dimer is negatively regulated by DDIT4
Equation: YWHAE dimer + phospho-tsc2 {O-phospho-L-serine at 939, O-phospho-L-threonine at 1462} => p-S939,T1462-TSC2:14-3-3 dimer
Location: cytosol
Where:
  YWHAE dimer = complex of 2 Homologues of YWHAE
  Homologues of YWHAE = any of rad24, rad25
  p-S939,T1462-TSC2:14-3-3 dimer = complex of YWHAE dimer, phospho-tsc2 {O-phospho-L-serine at 939, O-phospho-L-threonine at 1462}
PMID: 12438239, 16636147

(6) Formation of TSC1:TSC2 complex
Equation: TSC2 [cytosol] + TSC1 [plasma membrane] => TSC1:TSC2 [cytosol]
Where:
  TSC1:TSC2 = complex of TSC2, TSC1
PMID: 15589136, 16636147
Followed by: step 7

(7) p-AMPK phosphorylates TSC1:TSC2
Equation: TSC1:TSC2 [cytosol] + ATP [cytosol] => ADP [cytosol] + TSC1:p-S1387-TSC2 [plasma membrane]
Enzyme or catalyst: p-AMPK heterotrimer:AMP [cytosol], AMP-activated protein kinase activity (EC 2.7.11.1)
Where:
  TSC1:p-S1387-TSC2 = complex of TSC1, phospho-tsc2 {O-phospho-L-serine at 1387}
  p-AMPK heterotrimer:AMP = complex of AMP, p-AMPK heterotrimer
  p-AMPK heterotrimer = complex of AMPK gamma, p-AMPK alpha, AMPK beta
  AMPK gamma = any of PRKAG1 (cbs2), PRKAG2 (cbs2), PRKAG3 (cbs2)
  p-AMPK alpha = any of p-T172-PRKAA2 (ssp2), Homologues of p-T183-PRKAA1
  p-T172-PRKAA2 (ssp2): with O-phospho-L-threonine at 172
  Homologues of p-T183-PRKAA1 = any of p-T183-PRKAA1 (ppk9), p-T183-PRKAA1 (ppk25), p-T183-PRKAA1 (ssp2), p-T183-PRKAA1 (kin1), p-T183-PRKAA1 (ppk16)
  p-T183-PRKAA1 (ppk9): with O-phospho-L-threonine at 183
  p-T183-PRKAA1 (ppk25): with O-phospho-L-threonine at 183
  p-T183-PRKAA1 (ssp2): with O-phospho-L-threonine at 183
  p-T183-PRKAA1 (kin1): with O-phospho-L-threonine at 183
  p-T183-PRKAA1 (ppk16): with O-phospho-L-threonine at 183
  AMPK beta = any of PRKAB1 (amk2), PRKAB2 (amk2)
PMID: 17386266, 17277771, 14651849
Follows, from another pathway: Phosphorylated AMPK binds AMP

(8) PRDX1 overoxidizes
Equation: PRDX1 dimer + 2 H2O2 => H2O + HOOS-C52-PRDX1 dimer
Location: cytosol
Enzyme or catalyst: PRDX1 dimer, peroxidase activity (active unit: tpx1(2-199)) (EC 1.11.1.7)
Where:
  PRDX1 dimer = complex of 2 tpx1(2-199)
  HOOS-C52-PRDX1 dimer = complex of tpx1(2-199) {L-cysteine sulfinic acid at 52}, tpx1(2-199)
PMID: 12161445, 12714747, 15105503

Genes (17): amk2, cbs2, kin1, pgi1, pgr1, ppk16, ppk25, ppk9, rad24, rad25, sck1, sck2, ssp2, tpx1, tsc1, tsc2, zwf1

Pathway: TP53 Regulates Metabolic Genes
Reactome R-SPO-5628897

Parent pathway: Transcriptional Regulation by TP53

PMID: 17540029, 20378837, 22864287, 9926927, 19696408, 17486094, 24366874, 19439913, 18391940, 16728594, 15665293, 15105503, 18198340, 13298683, 11545734, 19822145, 17409411, 22682249, 18344994, 23484829, 15059920, 12453409, 10716435, 20399660, 16839880, 11959846, 18692468, 12203114